A KEGG organism pathway
Organism: Rhipicephalus sanguineus (brown dog tick) (Eukaryotes > Animals > other Arthropods > Chelicerates)
Projected from a reference pathway through KEGG orthologs, so not all of it need apply to this organism.

Genes
* 119385379: lysosome-associated membrane glycoprotein 1-like [K06528]
* 119386554: lysosome-associated membrane glycoprotein 1 [K06528]
* Dg (119395753): dystroglycan 1 [K06265]
* zip (119400136): myosin heavy chain, non-muscle isoform X1 [K10352]

This pathway is Virion - Lassa virus and SFTS virus - Rhipicephalus sanguineus (brown dog tick).
KEGG pathway rsan03273
Class: Genetic Information Processing > Information processing in viruses
